Methylglyoxal degradation in Luminiphilus syltensis NOR5-1B

Class: Secondary metabolite metabolism. Proteins placed by automatic annotation (unreviewed entries).

Sub-pathway: (R)-lactate from methylglyoxal
Step 2 of 2: hydroxyacylglutathione hydrolase (EC 3.1.2.6). Genes: gloB (NOR51B_1017, B8KSC9)
  an S-(2-hydroxyacyl)glutathione + H2O = a 2-hydroxy carboxylate + glutathione + H(+) [RHEA:21864]
